L-valine biosynthesis in Oceanihabitans sediminis

Class: Amino-acid biosynthesis. Proteins placed by automatic annotation (unreviewed entries).

Sub-pathway: L-valine from pyruvate
Step 1 of 4: acetolactate synthase (EC 2.2.1.6). Genes: ilvN (DU428_00465, A0A368P9I8), ilvB (DU428_00460, A0A368PAC8)
  2 pyruvate + H(+) = (2S)-2-acetolactate + CO2 [RHEA:25249]
Step 3 of 4: dihydroxy-acid dehydratase (EC 4.2.1.9). Genes: ilvD (DU428_00455, A0A368P6H7)
  (2R)-2,3-dihydroxy-3-methylbutanoate = 3-methyl-2-oxobutanoate + H2O [RHEA:24809]
  (2R,3R)-2,3-dihydroxy-3-methylpentanoate = (S)-3-methyl-2-oxopentanoate + H2O [RHEA:27694]
Step 4 of 4: branched-chain-amino-acid transaminase (EC 2.6.1.42). Genes: ilvE (DU428_00450, A0A368P7X3)
  L-isoleucine + 2-oxoglutarate = (S)-3-methyl-2-oxopentanoate + L-glutamate [RHEA:24801]
  L-leucine + 2-oxoglutarate = 4-methyl-2-oxopentanoate + L-glutamate [RHEA:18321]
  L-valine + 2-oxoglutarate = 3-methyl-2-oxobutanoate + L-glutamate [RHEA:24813]
Step 4 of 4: branched-chain-amino-acid transaminase (EC 2.6.1.42). Genes: DU428_00115 (A0A368P7F9)
  L-isoleucine + 2-oxoglutarate = (S)-3-methyl-2-oxopentanoate + L-glutamate [RHEA:24801]
  L-valine + 2-oxoglutarate = 3-methyl-2-oxobutanoate + L-glutamate [RHEA:24813]
  L-leucine + 2-oxoglutarate = 4-methyl-2-oxopentanoate + L-glutamate [RHEA:18321]
Step 4 of 4: branched-chain-amino-acid transaminase (EC 2.6.1.42). Genes: DU428_10955 (A0A368P1Y3)
  L-valine + 2-oxoglutarate = 3-methyl-2-oxobutanoate + L-glutamate [RHEA:24813]
  L-leucine + 2-oxoglutarate = 4-methyl-2-oxopentanoate + L-glutamate [RHEA:18321]
  L-isoleucine + 2-oxoglutarate = (S)-3-methyl-2-oxopentanoate + L-glutamate [RHEA:24801]

Not placed at a step:
Other members. Genes: ilvC (DU428_00470, A0A368P4Z6)
